A KEGG organism pathway
Organism: Lacibacter sediminis (Prokaryotes > Bacteria > Bacteroidota > Lacibacter)
Genes are placed on KEGG's reference pathway by orthology. The organism may not use every step.

Genes
* H4075_01870: aspartate/glutamate racemase family protein [K01779; EC 5.1.1.13]

This pathway is Nonribosomal peptide structures - Lacibacter sediminis.
KEGG pathway lacs01054
Class: Metabolism > Metabolism of terpenoids and polyketides
